A KEGG organism pathway
Organism: Sulfobacillus thermotolerans (Prokaryotes > Bacteria > Clostridia > Sulfobacillus)
The steps and any description are KEGG's general ones. This genome's genes are matched to them by orthology.

Reactions:
* D-Ornithine <=> 5-Amino-2-oxopentanoic acid. D-Ornithine + 2-Oxo acid <=> 5-Amino-2-oxopentanoic acid + D-Amino acid (R02459, EC 2.6.1.21). Catalysed by D-alanine transaminase: BXT84_11175.
* D-Arginine <=> 5-Guanidino-2-oxopentanoate. D-Arginine + 2-Oxo acid <=> 5-Guanidino-2-oxopentanoate + D-Amino acid (R02924, EC 2.6.1.21). Catalysed by D-alanine transaminase: BXT84_11175.
* L-Alanine <=> D-Alanine (R00401, EC 5.1.1.1). Catalysed by alanine racemase: BXT84_08495.
* D-Alanine <=> Pyruvate. D-Alanine + 2-Oxoglutarate <=> Pyruvate + D-Glutamate (R01148, EC 2.6.1.21). Catalysed by D-alanine transaminase: BXT84_11175.
* D-Alanine => D-Alanyl-D-alanine. ATP + 2 D-Alanine <=> ADP + Orthophosphate + D-Alanyl-D-alanine (R01150, EC 6.3.2.4). Catalysed by D-alanine-D-alanine ligase: BXT84_00335.
* D-Alanine <=> Pyruvate. D-Amino acid + Pyruvate <=> 2-Oxo acid + D-Alanine (R01344, EC 2.6.1.21). Catalysed by D-alanine transaminase: BXT84_11175.
* L-Aspartate <=> D-Aspartate (R00491, EC 5.1.1.13). Catalysed by aspartate racemase: BXT84_13635.
* D-Glutamine => D-Glutamate. D-Glutamine + H2O <=> D-Glutamate + Ammonia (R01579, EC 3.5.1.2). Catalysed by phosphoribosylformylglycinamidine synthase subunit PurQ / glutaminase: BXT84_08670.
* D-Glutamate => UDP-N-acetylmuramoyl-L-alanyl-D-glutamate. ATP + UDP-N-acetylmuramoyl-L-alanine + D-Glutamate <=> ADP + Orthophosphate + UDP-N-acetylmuramoyl-L-alanyl-D-glutamate (R02783, EC 6.3.2.9). Catalysed by UDP-N-acetylmuramoylalanine--D-glutamate ligase: BXT84_11225.
* N-Acetyl-D-glutamate <=> N-Acetyl-L-glutamate (R13097, EC 5.1.1.25). Catalysed by L-Ala-D/L-Glu epimerase / N-acetyl-D-glutamate racemase: BXT84_15670.
* L-Glutamate <=> D-Glutamate (R00260, EC 5.1.1.3). Catalysed by glutamate racemase: BXT84_07115.
* D-Phenylalanine <=> Phenylpyruvate. D-Phenylalanine + 2-Oxoglutarate <=> Phenylpyruvate + D-Glutamate (R01582, EC 2.6.1.21). Catalysed by D-alanine transaminase: BXT84_11175.
* LL-2,6-Diaminoheptanedioate <=> meso-2,6-Diaminoheptanedioate (R02735, EC 5.1.1.7). Catalysed by diaminopimelate epimerase: BXT84_11360.
* meso-2,6-Diaminoheptanedioate => L-Lysine. meso-2,6-Diaminoheptanedioate <=> L-Lysine + CO2 (R00451, EC 4.1.1.20). Catalysed by diaminopimelate decarboxylase: BXT84_06480.
* D-Lysine => 6-Amino-2-oxohexanoate. D-Lysine + 2-Oxo acid <=> 6-Amino-2-oxohexanoate + D-Amino acid (R02851, EC 2.6.1.21). Catalysed by D-alanine transaminase: BXT84_11175.

This pathway is D-Amino acid metabolism - Sulfobacillus thermotolerans.
KEGG pathway sthr00470
Class: Metabolism > Metabolism of other amino acids
